Cell wall organisation > cutin and suberin > cuticular lipid formation > fatty acyl omega-hydroxylase (CYP86A)
Malus domestica, MapMan bin assignment (PLAZA 5.0)

Identifier: 21.9.1.1
Parent bin: Cell wall organisation > cutin and suberin > cuticular lipid formation

Genes assigned to this bin (6):
MD01G1064900 MD03G1073600 MD11G1079600 MD07G1135500 MD06G1086100 MD14G1107200
